# Pyruvate metabolism - Stanieria cyanosphaera
KEGG pathway scs00620
Organism: Stanieria cyanosphaera (Prokaryotes > Bacteria > Cyanobacteriota > Stanieria)
Derived from the reference map by orthology, which does not show that the pathway is active here.
Class: Metabolism > Carbohydrate metabolism

Pyruvate oxidation, pyruvate => acetyl-CoA (module M00307, complete in this genome):
1. Pyruvate + Thiamin diphosphate => 2-(alpha-Hydroxyethyl)thiamine diphosphate. Pyruvate + Thiamin diphosphate <=> 2-(alpha-Hydroxyethyl)thiamine diphosphate + CO2 (R00014, EC 1.2.4.1). Catalysed by pyruvate dehydrogenase E1 component subunit alpha: Sta7437_4178; pyruvate dehydrogenase E1 component subunit beta: Sta7437_0867.
2. 2-(alpha-Hydroxyethyl)thiamine diphosphate + Enzyme N6-(lipoyl)lysine <=> [Dihydrolipoyllysine-residue acetyltransferase] S-acetyldihydrolipoyllysine + Thiamin diphosphate (R03270, EC 1.2.4.1). Catalysed by pyruvate dehydrogenase E1 component subunit alpha: Sta7437_4178; pyruvate dehydrogenase E1 component subunit beta: Sta7437_0867.
3. [Dihydrolipoyllysine-residue acetyltransferase] S-acetyldihydrolipoyllysine <=> Acetyl-CoA + Enzyme N6-(dihydrolipoyl)lysine. Acetyl-CoA + Enzyme N6-(dihydrolipoyl)lysine <=> CoA + [Dihydrolipoyllysine-residue acetyltransferase] S-acetyldihydrolipoyllysine (R02569, EC 2.3.1.12). Catalysed by pyruvate dehydrogenase E2 component (dihydrolipoyllysine-residue acetyltransferase): Sta7437_1277.
  Alternative to steps 1-3: Pyruvate => Acetyl-CoA. Pyruvate + CoA + NAD+ <=> Acetyl-CoA + CO2 + NADH + H+ (R00209, EC 1.2.1.104). Catalysed by pyruvate dehydrogenase E1 component subunit alpha: Sta7437_4178; pyruvate dehydrogenase E1 component subunit beta: Sta7437_0867; dihydrolipoyl dehydrogenase: Sta7437_3917; pyruvate dehydrogenase E2 component (dihydrolipoyllysine-residue acetyltransferase): Sta7437_1277.
4. Enzyme N6-(dihydrolipoyl)lysine <=> Enzyme N6-(lipoyl)lysine. Enzyme N6-(dihydrolipoyl)lysine + NAD+ <=> Enzyme N6-(lipoyl)lysine + NADH + H+ (R07618, EC 1.8.1.4). Catalysed by dihydrolipoyl dehydrogenase: Sta7437_3917.

Further reactions:
  Phosphoenolpyruvate => Oxaloacetate. Orthophosphate + Oxaloacetate <=> H2O + Phosphoenolpyruvate + CO2 (R00345, EC 4.1.1.31). Catalysed by phosphoenolpyruvate carboxylase: Sta7437_3775.
  Acetyl phosphate <=> Acetate. ATP + Acetate <=> ADP + Acetyl phosphate (R00315, EC 2.7.2.1). Catalysed by acetate kinase: Sta7437_0930.
  Pyruvate <=> Phosphoenolpyruvate. ATP + Pyruvate + H2O <=> AMP + Phosphoenolpyruvate + Orthophosphate (R00199, EC 2.7.9.2). Catalysed by pyruvate, water dikinase: Sta7437_1921, Sta7437_1137, Sta7437_4657, Sta7437_0898.
  Phosphoenolpyruvate => Pyruvate. ATP + Pyruvate <=> ADP + Phosphoenolpyruvate (R00200, EC 2.7.1.40). Catalysed by pyruvate kinase: Sta7437_0381, Sta7437_1155.
  Acetyl phosphate => Acetate. Acetyl phosphate + H2O <=> Acetate + Orthophosphate (R00317, EC 3.6.1.7). Catalysed by acylphosphatase: Sta7437_4341.
  Acetyl-CoA + Formate <=> Pyruvate. Acetyl-CoA + Formate <=> CoA + Pyruvate (R00212, EC 2.3.1.54). Catalysed by formate C-acetyltransferase: Sta7437_0369.
  Acetate <=> Acetyl adenylate. ATP + Acetate <=> Diphosphate + Acetyl adenylate (R00316, EC 6.2.1.1). Catalysed by acetyl-CoA synthetase: Sta7437_2885, Sta7437_4258.
  Acetyl adenylate <=> Acetyl-CoA. Acetyl adenylate + CoA <=> AMP + Acetyl-CoA (R00236, EC 6.2.1.1). Catalysed by acetyl-CoA synthetase: Sta7437_2885, Sta7437_4258.
  Acetyl-CoA => Acetoacetyl-CoA. 2 Acetyl-CoA <=> CoA + Acetoacetyl-CoA (R00238, EC 2.3.1.9). Catalysed by acetyl-CoA C-acetyltransferase: Sta7437_4259.
  (S)-Malate <=> Pyruvate. (S)-Malate + NAD+ <=> Pyruvate + CO2 + NADH + H+ (R00214, EC 1.1.1.38). Catalysed by malate dehydrogenase (oxaloacetate-decarboxylating): Sta7437_3951.
  Acetyl-CoA => Malonyl-CoA. ATP + Acetyl-CoA + HCO3- <=> ADP + Orthophosphate + Malonyl-CoA (R00742, EC 6.4.1.2). Catalysed by acetyl-CoA carboxylase, biotin carboxylase subunit: Sta7437_3348; acetyl-CoA carboxylase carboxyl transferase subunit alpha: Sta7437_3745; acetyl-CoA carboxylase carboxyl transferase subunit beta: Sta7437_4328; acetyl-CoA carboxylase biotin carboxyl carrier protein: Sta7437_4150.
  Acetyl-CoA => alpha-Isopropylmalate. alpha-Isopropylmalate + CoA <=> Acetyl-CoA + 3-Methyl-2-oxobutanoic acid + H2O (R01213, EC 2.3.3.13). Catalysed by 2-isopropylmalate synthase: Sta7437_0403, Sta7437_4142, Sta7437_0197.
  (R)-Lactate <=> Pyruvate. (R)-Lactate + NAD+ <=> Pyruvate + NADH + H+ (R00704, EC 1.1.1.28). Catalysed by D-lactate dehydrogenase: Sta7437_2072.
  Phosphoenolpyruvate => Pyruvate. Nucleoside triphosphate + Pyruvate <=> NDP + Phosphoenolpyruvate (R02320, EC 2.7.1.40). Catalysed by pyruvate kinase: Sta7437_0381, Sta7437_1155.
  (S)-Malate <=> Oxaloacetate. (S)-Malate + FAD <=> Oxaloacetate + FADH2 (R01257, EC 1.1.5.4). Catalysed by malate dehydrogenase (quinone): Sta7437_3734.
  (S)-Lactate <=> Pyruvate. (S)-Lactate + NAD+ <=> Pyruvate + NADH + H+ (R00703, EC 1.1.1.27). Catalysed by L-lactate dehydrogenase: Sta7437_4658.
  Acetaldehyde <=> Acetyl-CoA. Acetaldehyde + CoA + NAD+ <=> Acetyl-CoA + NADH + H+ (R00228, EC 1.2.1.10). Catalysed by acetaldehyde dehydrogenase / alcohol dehydrogenase: Sta7437_3319.
  Ethanol <=> Acetaldehyde. Ethanol + NAD+ <=> Acetaldehyde + NADH + H+ (R00754, EC 1.1.1.1). Catalysed by S-(hydroxymethyl)glutathione dehydrogenase / alcohol dehydrogenase: Sta7437_3535; acetaldehyde dehydrogenase / alcohol dehydrogenase: Sta7437_3319; alcohol dehydrogenase, propanol-preferring: Sta7437_3502.
  (R)-S-Lactoylglutathione => (R)-Lactate. (R)-S-Lactoylglutathione + H2O <=> Glutathione + (R)-Lactate (R01736, EC 3.1.2.6). Catalysed by hydroxyacylglutathione hydrolase: Sta7437_3121, Sta7437_0293.
  (R)-S-Lactoylglutathione <=> Methylglyoxal. (R)-S-Lactoylglutathione <=> Glutathione + Methylglyoxal (R02530, EC 4.4.1.5). Catalysed by lactoylglutathione lyase: Sta7437_3708.

Modules complete in this genome:
  Pyruvate oxidation, pyruvate => acetyl-CoA (M00307)
